Mycolic acid biosynthesis - Photorhabdus akhurstii
KEGG pathway pakh00074
Organism: Photorhabdus akhurstii (Prokaryotes > Bacteria > Enterobacteria > Photorhabdus)
Projected from a reference pathway through KEGG orthologs, so not all of it need apply to this organism.
Class: Metabolism > Lipid metabolism

Mycolic acids are alpha-alkyl, beta-hydroxy long-chain fatty acids, which are essential components of the cell walls of mycobacteria and related bacteria such as Nocardia and Rhodococcus. The structures of mycolic acids are composed of a meromycolic chain and an alpha-branch. Functional groups and carbon chain lengths vary depending on the genus, species and strain levels of bacteria. Corynebacteria also synthesize mycolic acids, called corynomycolic acids, which are shorter and less modified than mycobacterial mycolic acids. In mycobacteria, the biosynthetic pathway starts with de novo synthesis and elongation of fatty acids by FAS I and FAS II, respectively. FAS II products undergo further elongation, desaturation and modification to produce meromycolic acids, while carboxylation of very-long-chain acyl-CoA further elongated by FAS I yields carboxyacyl-CoA (alpha-branch). Mycolic beta-ketoester formed by condensation of the activated meromycolic chain and the carboxylated acyl chain, upon reduction, leads to the mature mycolate, TMM (trehalose monomycolate). Mycolyltransferase (Ag85) then catalyzes the transfer of a mycolate from TMM to the cell wall arabinogalactan and to other TMMs to form mAGP and TDM (trehalose dimycolate), respectively.

Reactions
Acetyl-CoA => Malonyl-CoA. ATP + Acetyl-CoA + HCO3- <=> ADP + Orthophosphate + Malonyl-CoA (R00742, EC 6.4.1.2). Catalysed by acetyl-CoA/propionyl-CoA/long-chain acyl-CoA carboxylase, biotin carboxylase, biotin carboxyl carrier protein: B0X70_02805.
Malonyl-CoA + Acyl-carrier protein => Malonyl-[acyl-carrier protein]. Malonyl-CoA + Acyl-carrier protein <=> CoA + Malonyl-[acyl-carrier protein] (R01626, EC 2.3.1.39). Catalysed by [acyl-carrier-protein] S-malonyltransferase: B0X70_14480.
Very-long-chain acyl-CoA => Very-long-chain alpha-carboxyacyl-CoA. ATP + Very-long-chain acyl-CoA + HCO3- <=> ADP + Orthophosphate + Very-long-chain alpha-carboxyacyl-CoA (R13256, EC 6.4.1.-). Catalysed by acetyl-CoA/propionyl-CoA/long-chain acyl-CoA carboxylase, biotin carboxylase, biotin carboxyl carrier protein: B0X70_02805.
Apo-[acyl-carrier protein] => Acyl-carrier protein. CoA + Apo-[acyl-carrier protein] <=> Adenosine 3',5'-bisphosphate + Acyl-carrier protein (R01625, EC 2.7.8.7). Catalysed by holo-[acyl-carrier protein] synthase: acpS (B0X70_17170); enterobactin synthetase component D / holo-[acyl-carrier protein] synthase: B0X70_05425.

Other genes on the map
/: holo-[acyl-carrier protein] synthase [EC:6.3.2.14 2.7.8.7]
B0X70_10675: hypothetical protein [K02078]
B0X70_11260: acyl carrier protein [K02078]
B0X70_11425: hypothetical protein [K02078]
B0X70_14470: acyl carrier protein [K02078]
B0X70_23630: hypothetical protein [K02078]
